Fatty acid metabolism in Salix dunnii

Class: Lipid metabolism. Proteins placed by automatic annotation (unreviewed entries).

Member: long-chain-fatty-acid--CoA ligase (EC 6.2.1.3). Genes: SADUNF_Sadunf13G0018600 (A0A835JHT9), SADUNF_Sadunf10G0073800 (A0A835JP90), SADUNF_Sadunf09G0089100 (A0A835MR91), SADUNF_Sadunf03G0105400 (A0A835N4A8), SADUNF_Sadunf01G0071400 (A0A835N9Z1)
  a long-chain fatty acid + ATP + CoA = a long-chain fatty acyl-CoA + AMP + diphosphate [RHEA:15421]
Other members. Genes: SADUNF_Sadunf13G0099800 (A0A835JJA2), SADUNF_Sadunf10G0136000 (A0A835JU13), SADUNF_Sadunf05G0136700 (A0A835K8H3), SADUNF_Sadunf16G0285200 (A0A835MHS9), SADUNF_Sadunf11G0100700 (A0A835MQQ7), SADUNF_Sadunf16G0285500 (A0A835MRI9)
